Hydrogen sulfide biosynthesis in Paramesorhizobium deserti

Class: Sulfur metabolism. Proteins placed by automatic annotation (unreviewed entries).

Sub-pathway: sulfite from sulfate
Step 1 of 3: sulfate adenylyltransferase (EC 2.7.7.4). Genes: cysD (ATN84_19055, A0A135HQF2)
  sulfate + ATP + H(+) = adenosine 5'-phosphosulfate + diphosphate [RHEA:18133]
Step 1 of 3: sulfate adenylyltransferase (EC 2.7.7.4); adenylyl-sulfate kinase (EC 2.7.1.25). Genes: cysC (ATN84_19060, A0A135HQ87)
  sulfate + ATP + H(+) = adenosine 5'-phosphosulfate + diphosphate [RHEA:18133]
  adenosine 5'-phosphosulfate + ATP = 3'-phosphoadenylyl sulfate + ADP + H(+) [RHEA:24152]
